Protoporphyrin-IX biosynthesis in Pasteurella testudinis DSM 23072

Class: Porphyrin-containing compound metabolism. Proteins placed by automatic annotation (unreviewed entries).

Sub-pathway: 5-aminolevulinate from L-glutamyl-tRNA(Glu)
Step 1 of 2: glutamyl-tRNA reductase (EC 1.2.1.70). Genes: hemA (SAMN05660772_01714, A0A1W1UI99)
  (S)-4-amino-5-oxopentanoate + tRNA(Glu) + NADP(+) = L-glutamyl-tRNA(Glu) + NADPH + H(+) [RHEA:12344]
Step 2 of 2: glutamate-1-semialdehyde 2,1-aminomutase (EC 5.4.3.8). Genes: hemL (SAMN05660772_02702, A0A1W1V1S9)
  (S)-4-amino-5-oxopentanoate = 5-aminolevulinate [RHEA:14265]

Sub-pathway: coproporphyrinogen-III from 5-aminolevulinate
Step 1 of 4: porphobilinogen synthase (EC 4.2.1.24). Genes: SAMN05660772_00623 (A0A1W1UR26)
  2 5-aminolevulinate = porphobilinogen + 2 H2O + H(+) [RHEA:24064]
Step 2 of 4: hydroxymethylbilane synthase (EC 2.5.1.61). Genes: hemC (SAMN05660772_00803, A0A1W1UU31)
  4 porphobilinogen + H2O = hydroxymethylbilane + 4 NH4(+) [RHEA:13185]
Step 3 of 4: uroporphyrinogen-III synthase (EC 4.2.1.75). Genes: SAMN05660772_00804 (A0A1W1USZ8)
  hydroxymethylbilane = uroporphyrinogen III + H2O [RHEA:18965]
Step 4 of 4: uroporphyrinogen decarboxylase (EC 4.1.1.37). Genes: hemE (SAMN05660772_00781, A0A1W1UTU9)
  uroporphyrinogen III + 4 H(+) = coproporphyrinogen III + 4 CO2 [RHEA:19865]

Sub-pathway: protoporphyrinogen-IX from coproporphyrinogen-III (AdoMet route)
Step 1 of 1: coproporphyrinogen dehydrogenase (EC 1.3.98.3). Genes: SAMN05660772_01905 (A0A1W1ULR2)
  coproporphyrinogen III + 2 S-adenosyl-L-methionine = protoporphyrinogen IX + 2 5'-deoxyadenosine + 2 L-methionine + 2 CO2 [RHEA:15425]

Sub-pathway: protoporphyrin-IX from protoporphyrinogen-IX
Step 1 of 1: protoporphyrinogen IX dehydrogenase (quinone) (EC 1.3.5.3). Genes: hemG (SAMN05660772_01332, A0A1W1V742)
  protoporphyrinogen IX + 3 a menaquinone = protoporphyrin IX + 3 a menaquinol [RHEA:27409]
  protoporphyrinogen IX + 3 a quinone = protoporphyrin IX + 3 a quinol [RHEA:65032]
  protoporphyrinogen IX + 3 a ubiquinone = protoporphyrin IX + 3 a ubiquinol [RHEA:63936]
